Circadian rhythm - plant - Primulina huaijiensis
KEGG pathway phua04712
Organism: Primulina huaijiensis (Eukaryotes > Plants > Eudicots > African violet family)
Genes are placed on KEGG's reference pathway by orthology. The organism may not use every step.
Only part of this genome's gene assignments is listed here.
Class: Organismal Systems > Environmental adaptation

Interactions and regulation (reference wiring, genes placed by orthology):
Key: -> activation, -| inhibition, => induced expression, =| repressed expression, --- binding, -+- dissociation, ..> indirect effect, -/- lost interaction, ... state change.
140984324 [PHYB] ... 140984324 [PHYB]
140956465 [PIF3] --- 140984324 [PHYB]
140980780 [RFWD2]/140987835 [RFWD2] -| 140982201 [HY5] (ubiquitination)

Genes:
140960690: chalcone synthase-like [K00660; EC 2.3.1.74]
140984048: chalcone synthase-like [K00660; EC 2.3.1.74]
140989058: chalcone synthase [K00660; EC 2.3.1.74]
140958915: casein kinase II subunit alpha-4, chloroplastic isoform X1 [K03097; EC 2.7.11.1]
140961690: casein kinase II subunit alpha-2-like [K03097; EC 2.7.11.1]
140963123: casein kinase II subunit alpha-2-like [K03097; EC 2.7.11.1]
140965217: casein kinase II subunit alpha-2-like [K03097; EC 2.7.11.1]
140970855: casein kinase II subunit alpha-2 [K03097; EC 2.7.11.1]
140986313: casein kinase II subunit alpha-like [K03097; EC 2.7.11.1]
140980780: E3 ubiquitin-protein ligase COP1-like [K10143; EC 2.3.2.27]
140987835: E3 ubiquitin-protein ligase COP1-like [K10143; EC 2.3.2.27]
140989677: flavin-binding kelch repeat F-box protein 1 [K12116]
140984324: phytochrome B [K12121]
140956465: phytochrome-interacting factor 3 [K12126]
140967469: transcription factor TCP21 (protein CCA1 HIKING EXPEDITION) [K16221]
140989517: protein VERNALIZATION 3-like [K16223]
140982201: transcription factor HY5 [K16241]
